Organism: Porifericola rhodea NBRC 107748, genome GCF_030506305.1 (Bacteroidota); 7 of 13 orthologous groups of one pathway present.

- PanB, Ketopantoate hydroxymethyltransferase (COG0413; EC 2.1.2.11): PZB74_RS22190 (WP_302239603.1, 275 aa)
  (6R)-5,10-methylene-5,6,7,8-tetrahydrofolate + 3-methyl-2-oxobutanoate + H2O = 2-dehydropantoate + (6S)-5,6,7,8-tetrahydrofolate
- PanD, Aspartate 1-decarboxylase (COG0853; EC 4.1.1.11): PZB74_RS06715 (WP_302241625.1, 116 aa)
  L-aspartate + H(+) = beta-alanine + CO2
- GadA, Aspartate 1-decarboxylase (COG0076; EC 4.1.1.11): PZB74_RS09890 (WP_302242432.1, 500 aa), PZB74_RS17355 (WP_302238422.1, 411 aa), PZB74_RS17730 (WP_302238502.1, 464 aa), PZB74_RS19910 (WP_302238936.1, 475 aa)
  L-aspartate + H(+) = beta-alanine + CO2
- PanC, Pantothenate synthetase (pantoate--beta-alanine ligase, AMP-forming) (COG0414; EC 6.3.2.1): PZB74_RS06720 (WP_302241626.1, 284 aa)
  (R)-pantoate + beta-alanine + ATP = (R)-pantothenate + AMP + diphosphate + H(+)
- CoaBC, Phosphopantothenoylcysteine synthetase (COG0452; EC 4.1.1.36;EC 6.3.2.5): PZB74_RS01220 (WP_302240108.1, 402 aa)
  N-[(R)-4-phosphopantothenoyl]-L-cysteine + H(+) = (R)-4'-phosphopantetheine + CO2; (R)-4'-phosphopantothenate + L-cysteine + CTP = N-[(R)-4-phosphopantothenoyl]-L-cysteine + CMP + diphosphate + H(+)
- CoaD, Phosphopantetheine adenylyltransferase (COG0669; EC 2.7.7.3): PZB74_RS06750 (WP_302241635.1, 149 aa)
  (R)-4'-phosphopantetheine + ATP + H(+) = 3'-dephospho-CoA + diphosphate
- CoaE, Dephospho-CoA kinase (COG0237; EC 2.7.1.24): PZB74_RS08765 (WP_302242203.1, 203 aa)
  3'-dephospho-CoA + ATP = ADP + CoA + H(+)
Not found in this genome: PanE (COG1893), aPPS (COG1701), CoaA (COG1072), PanK (COG5146), PoK (COG1829), CAB4 (COG1019)

Pathway or system: Pantothenate/CoA biosynthesis.
